Pantothenate/CoA biosynthesis in Alcanivorax borkumensis SK2

Genome GCF_000009365.1 (Gammaproteobacteria); 7 of 13 orthologous groups present.

- PanB, Ketopantoate hydroxymethyltransferase (COG0413; EC 2.1.2.11): ABO_RS01720 (WP_011587632.1, 262 aa)
  (6R)-5,10-methylene-5,6,7,8-tetrahydrofolate + 3-methyl-2-oxobutanoate + H2O = 2-dehydropantoate + (6S)-5,6,7,8-tetrahydrofolate
- PanE, Ketopantoate reductase (COG1893; EC 1.1.1.169): ABO_RS03245 (WP_041704874.1, 292 aa), ABO_RS05000 (WP_011588251.1, 318 aa)
  (R)-pantoate + NADP(+) = 2-dehydropantoate + NADPH + H(+)
- PanD, Aspartate 1-decarboxylase (COG0853; EC 4.1.1.11): ABO_RS01710 (WP_011587630.1, 126 aa)
  L-aspartate + H(+) = beta-alanine + CO2
- PanC, Pantothenate synthetase (pantoate--beta-alanine ligase, AMP-forming) (COG0414; EC 6.3.2.1): ABO_RS01715 (WP_011587631.1, 285 aa)
  (R)-pantoate + beta-alanine + ATP = (R)-pantothenate + AMP + diphosphate + H(+)
- CoaBC, Phosphopantothenoylcysteine synthetase (COG0452; EC 4.1.1.36;EC 6.3.2.5): ABO_RS01070 (WP_011587510.1, 399 aa)
  N-[(R)-4-phosphopantothenoyl]-L-cysteine + H(+) = (R)-4'-phosphopantetheine + CO2; (R)-4'-phosphopantothenate + L-cysteine + CTP = N-[(R)-4-phosphopantothenoyl]-L-cysteine + CMP + diphosphate + H(+)
- CoaD, Phosphopantetheine adenylyltransferase (COG0669; EC 2.7.7.3): ABO_RS00405 (WP_035461592.1, 163 aa)
  (R)-4'-phosphopantetheine + ATP + H(+) = 3'-dephospho-CoA + diphosphate
- CoaE, Dephospho-CoA kinase (COG0237; EC 2.7.1.24): ABO_RS03155 (WP_011587896.1, 206 aa)
  3'-dephospho-CoA + ATP = ADP + CoA + H(+)
Not found in this genome: GadA (COG0076), aPPS (COG1701), CoaA (COG1072), PanK (COG5146), PoK (COG1829), CAB4 (COG1019)
